Porphyrin Metabolism (SMP0434515)

Organism: Providencia stuartii ATCC 25827
Category: Metabolite Pathway / Metabolic
Propagated by homology from SMP0000953

Reactions among these elements:
1. 2 Hydrogen peroxide => Oxygen + 2 Water; enzyme: Catalase
2. Hydroxymethylbilane => Uroporphyrinogen III + Water; enzyme: Uroporphyrinogen-III synthase
3. Hydroxymethylbilane => Coproporphyrinogen I
4. Hydroxymethylbilane => Uroporphyrinogen I + Water
5. Protoporphyrin IX + Fe2+ => 2 Hydrogen Ion + ferroheme b; enzyme: ferrochelatase

Proteins:
Sodium/glutamate symporter; Transport protein; Probable phosphoglycerate mutase gpmB; Acetylornithine/succinyldiaminopimelate aminotransferase; Uroporphyrinogen-III synthase; Dihydroorotate dehydrogenase (quinone); Oxygen-dependent coproporphyrinogen-III oxidase; Protoheme IX farnesyltransferase; Catalase; Siroheme synthase; Ferrochelatase; Glutamate/aspartate transport system permease protein gltK

Genes in the diagram:
pyrD, cobA

Compounds and other labels in the diagram:
(S)-4-amino-5-oxopentanoate; 4Fe-4S; 5'-Deoxyadenosine; 5-Aminolevulinic acid; Adenosine diphosphate; Adenosine monophosphate; Adenosine triphosphate; Ammonium; Carbon dioxide; Coproporphyrinogen I; Coproporphyrinogen III; dipyrromethane; Farnesyl pyrophosphate; ferroheme b; Flavin Mononucleotide; Heme D; Heme O; Hydrogen Ion; Hydrogen peroxide; Hydroxymethylbilane;  L-Glutamate; L-Glutamic acid; L-Glutamyl-tRNA(Glu); L-Methionine; Magnesium; Manganese; Menaquinol 6; menaquinone-8; NAD; NADH; NADP; NADPH; Oxygen; Phosphate; Porphobilinogen; Precorrin-1; Precorrin-2; Precorrin 2; Protein; Protoporphyrin IX; Protoporphyrinogen IX; Pyridoxal 5'-phosphate; Pyrophosphate; S-Adenosylhomocysteine; S-Adenosylmethionine; Siroheme; Sirohydrochlorin; Sodium; tRNA(Asp); tRNA(Glu); Uroporphyrinogen I; Uroporphyrinogen III; Water

Summary:
The metabolism of porphyrin begins with with glutamic acid being processed by an ATP-driven glutamyl-tRNA synthetase by interacting with hydrogen ion and tRNA(Glu), resulting in amo, pyrophosphate and L-glutamyl-tRNA(Glu) Glutamic acid. Glutamic acid can be obtained as a result of L-glutamate metabolism pathway, glutamate / aspartate : H+ symporter GltP, glutamate:sodium symporter or a glutamate / aspartate ABC transporter . L-glutamyl-tRNA(Glu) Glutamic acid interacts with a NADPH glutamyl-tRNA reductase resulting in a NADP, a tRNA(Glu) and a (S)-4-amino-5-oxopentanoate. This compound interacts with a glutamate-1-semialdehyde aminotransferase resulting a 5-aminolevulinic acid. This compound interacts with a porphobilinogen synthase resulting in a hydrogen ion, water and porphobilinogen. The latter compound interacts with water resulting in hydroxymethylbilane synthase resulting in ammonium, and hydroxymethylbilane. Hydroxymethylbilane can either be dehydrated to produce uroporphyrinogen I or interact with a uroporphyrinogen III synthase resulting in a water molecule and a uroporphyrinogen III. Uroporphyrinogen I interacts with hydrogen ion through a uroporphyrinogen decarboxylase resulting in a carbon dioxide and a coproporphyrinogen I Uroporphyrinogen III can be metabolized into precorrin by interacting with a S-adenosylmethionine through a siroheme synthase resulting in hydrogen ion, an s-adenosylhomocysteine and a precorrin-1. On the other hand, Uroporphyrinogen III interacts with hydrogen ion through a uroporphyrinogen decarboxylase resulting in a carbon dioxide and a Coproporphyrinogen III. Precorrin-1 reacts with a S-adenosylmethionine through a siroheme synthase resulting in a S-adenosylhomocysteine and a Precorrin-2. The latter compound is processed by a NAD dependent uroporphyrin III C-methyltransferase [multifunctional] resulting in a NADH and a sirohydrochlorin. This compound then interacts with Fe 2+ uroporphyrin III C-methyltransferase [multifunctional] resulting in a hydrogen ion and a siroheme. The siroheme is then processed in sulfur metabolism pathway. Uroporphyrinogen III can be processed in anaerobic or aerobic condition. Anaerobic: Uroporphyrinogen III interacts with an oxygen molecule, a hydrogen ion through a coproporphyrinogen III oxidase resulting in water, carbon dioxide and protoporphyrinogen IX. The latter compound then interacts with an 3 oxygen molecule through a protoporphyrinogen oxidase resulting in 3 hydrogen peroxide and a Protoporphyrin IX Aerobic: Uroporphyrinogen III reacts with S-adenosylmethionine through a coproporphyrinogen III dehydrogenase resulting in carbon dioxide, 5-deoxyadenosine, L-methionine and protoporphyrinogen IX. The latter compound interacts with a meanquinone through a protoporphyrinogen oxidase resulting in protoporphyrin IX. The protoporphyrin IX interacts with Fe 2+ through a ferrochelatase resulting in a hydrogen ion and a ferroheme b. The ferroheme b can either be incorporated into the oxidative phosphorylation as a cofactor of the enzymes involved in that pathway or it can interact with hydrogen peroxide through a catalase HPII resulting in a heme D. Heme D can then be incorporated into the oxidative phosphyrlation pathway as a cofactor of the enzymes involved in that pathway. Ferroheme b can also interact with water and a farnesyl pyrophosphate through a heme O synthase resulting in a release of pyrophosphate and heme O. Heme O is then incorporated into the Oxidative phosphorylation pathway.